1940621.7 (emmamglass/ProbioticsAndWomensHealth): fatty acid beta-oxidation II (peroxisome)
Organism: Pseudomonas alloputida
3 reactions and 21 genes.
The model file names no subsystems; reactions are grouped by the subsystem or pathway that their identifiers have in BiGG, VMH, KEGG or MetaCyc, so a group may be only a fragment of its pathway.
The model names genes by KEGG entries, such as ppf:Pput_2038. These are probably homologs, not this organism's own genes.

reaction | equation | compartment | EC | gene rule | PMID
Acyl-Coa Oxidase | Myristoyl-CoA + O2 -> H2O2 + (2E)-Tetradecenoyl-CoA | cytosol | 1.3.3.6 | ppf:Pput_2038 or sen:SACE_5025 or rpc:RPC_0737 or bme:BMEII0495 or rhq:IM25_17325 or ppu:PP_2437 or ppu:PP_2793 or fre:Franean1_4497 or sok:D0B54_03675 or mee:DA075_21555 or ppu:PP_1893 or nbr:O3I_000075 or boz:DBV39_08730 or rpb:RPB_4606 | -
Acyl-Coa Oxidase | Palmitoyl-CoA + O2 -> (2E)-Hexadecenoyl-CoA + H2O2 | cytosol | 1.3.3.6 | ppf:Pput_2038 or sen:SACE_5025 or rpc:RPC_0737 or bme:BMEII0495 or rhq:IM25_17325 or ppu:PP_2437 or ppu:PP_2793 or fre:Franean1_4497 or sok:D0B54_03675 or mee:DA075_21555 or ppu:PP_1893 or nbr:O3I_000075 or boz:DBV39_08730 or rpb:RPB_4606 | -
Acyl-Coa Oxidase | Hexanoyl-CoA + O2 -> (2E)-Hexenoyl-CoA + H2O2 | cytosol | 1.3.3.6 | ppf:Pput_2038 or sen:SACE_5025 or rpc:RPC_0737 or bme:BMEII0495 or mtim:DIR46_14200 or pkd:F8A10_16260 or thep:DYI95_006245 or fnu:FN1424 or rhq:IM25_17325 or gps:C427_1949 or ppu:PP_2437 or ppu:PP_2793 or fre:Franean1_4497 or sok:D0B54_03675 or mee:DA075_21555 or ppu:PP_1893 or nbr:O3I_000075 or boz:DBV39_08730 or ppu:PP_2216 or rpb:RPB_4606 or ctc:CTC_01387 | -

Genes: ppf:Pput_2038, sen:SACE_5025, rpc:RPC_0737, bme:BMEII0495, rhq:IM25_17325, ppu:PP_2437, ppu:PP_2793, fre:Franean1_4497, sok:D0B54_03675, mee:DA075_21555, ppu:PP_1893, nbr:O3I_000075, boz:DBV39_08730, rpb:RPB_4606, mtim:DIR46_14200, pkd:F8A10_16260, thep:DYI95_006245, fnu:FN1424, gps:C427_1949, ppu:PP_2216, ctc:CTC_01387